# Polyketide sugar unit biosynthesis - Dermacoccus nishinomiyaensis
KEGG pathway dni00523
Organism: Dermacoccus nishinomiyaensis (Prokaryotes > Bacteria > Actinomycetota > Dermacoccus)
Derived from the reference map by orthology, which does not show that the pathway is active here.
Class: Metabolism > Metabolism of terpenoids and polyketides

dTDP-L-Rha biosynthesis, Glc-1P => dTDP-L-Rha (module M00793, partly present)
(1) D-Glucose 1-phosphate => dTDP-glucose. dTTP + D-Glucose 1-phosphate <=> Diphosphate + dTDP-glucose (R02328, EC 2.7.7.24). Catalysed by glucose-1-phosphate thymidylyltransferase: HX89_04695.
(2) dTDP-glucose => dTDP-4-oxo-6-deoxy-D-glucose. dTDP-glucose <=> dTDP-4-oxo-6-deoxy-D-glucose + H2O (R06513, EC 4.2.1.46). Catalysed by dTDP-glucose 4,6-dehydratase: HX89_04700, HX89_07990.
(3) dTDP-4-oxo-6-deoxy-D-glucose <=> dTDP-4-dehydro-beta-L-rhamnose (R06514, EC 5.1.3.13). Catalysed by dTDP-4-dehydrorhamnose 3,5-epimerase: HX89_04690.
(4) dTDP-4-dehydro-beta-L-rhamnose => dTDP-L-rhamnose. Reaction R02777. No gene is listed for this step.

Further reactions
  dTDP-6-deoxy-beta-L-talose <=> dTDP-L-rhamnose (R10279, EC 5.1.3.25). Catalysed by dTDP-L-rhamnose 4-epimerase: HX89_10735.
